DTDP-L-rhamnose biosynthesis in Amycolatopsis australiensis

Class: Carbohydrate biosynthesis. Proteins placed by automatic annotation (unreviewed entries).

Other members. Genes: SAMN04489730_0261 (A0A1K1P5Z9)
